Cytoskeleton organisation > microfilament network > actin polymerisation > fimbrin actin-crosslinking factor
Setaria viridis, MapMan bin assignment (PLAZA 5.0)

Identifier: 20.2.2.4
Parent bin: Cytoskeleton organisation > microfilament network > actin polymerisation

Genes assigned to this bin (3):
- LOC117835859 (fimbrin-4)
- LOC117858317 (fimbrin-2)
- LOC117864640 (fimbrin-5)
